Ubiquinone biosynthesis in Ficedula albicollis

Class: Cofactor biosynthesis. Proteins placed by automatic annotation (unreviewed entries).

Member: 2-methoxy-6-polyprenyl-1,4-benzoquinol methylase (EC 2.1.1.201). Genes: COQ5 (A0A803V4I9)
  a 2-methoxy-6-(all-trans-polyprenyl)benzene-1,4-diol + S-adenosyl-L-methionine = a 5-methoxy-2-methyl-3-(all-trans-polyprenyl)benzene-1,4-diol + S-adenosyl-L-homocysteine + H(+) [RHEA:28286]
Member: 3-demethylubiquinol 3-O-methyltransferase (EC 2.1.1.64); polyprenyldihydroxybenzoate methyltransferase (EC 2.1.1.114). Genes: COQ3 (A0A803VL08)
  a 3-demethylubiquinol + S-adenosyl-L-methionine = a ubiquinol + S-adenosyl-L-homocysteine + H(+) [RHEA:44380]
  a 3-demethylubiquinone + S-adenosyl-L-methionine = a ubiquinone + S-adenosyl-L-homocysteine [RHEA:81215]
  a 3,4-dihydroxy-5-(all-trans-polyprenyl)benzoate + S-adenosyl-L-methionine = a 4-hydroxy-3-methoxy-5-(all-trans-polyprenyl)benzoate + S-adenosyl-L-homocysteine + H(+) [RHEA:44452]
Member: 4-hydroxybenzoate polyprenyltransferase (EC 2.5.1.39). Genes: COQ2 (A0A803VDW3)
  an all-trans-polyprenyl diphosphate + 4-hydroxybenzoate = a 4-hydroxy-3-(all-trans-polyprenyl)benzoate + diphosphate [RHEA:44504]
  all-trans-decaprenyl diphosphate + 4-hydroxybenzoate = 4-hydroxy-3-(all-trans-decaprenyl)benzoate + diphosphate [RHEA:44564]
  all-trans-nonaprenyl diphosphate + 4-hydroxybenzoate = 4-hydroxy-3-(all-trans-nonaprenyl)benzoate + diphosphate [RHEA:17709]
Member: 4-hydroxybenzoate polyprenyltransferase (EC 2.5.1.39). Genes: UBIAD1 (A0A803V4S6)
  all-trans-decaprenyl diphosphate + 4-hydroxybenzoate = 4-hydroxy-3-(all-trans-decaprenyl)benzoate + diphosphate [RHEA:44564]
  menadiol + (2E,6E,10E)-geranylgeranyl diphosphate = menaquinol-4 + diphosphate [RHEA:74083]
Member: 3-demethoxyubiquinol 3-hydroxylase (EC 1.14.99.60). Genes: COQ7 (A0A803V8T2)
  a 5-methoxy-2-methyl-3-(all-trans-polyprenyl)benzene-1,4-diol + AH2 + O2 = a 3-demethylubiquinol + A + H2O [RHEA:50908]
Member: 4-hydroxy-3-methoxy-5-polyprenylbenzoate decarboxylase (EC 4.1.1.130). Genes: COQ4 (U3JF63)
  a 4-hydroxy-3-methoxy-5-(all-trans-polyprenyl)benzoate + H(+) = a 2-methoxy-6-(all-trans-polyprenyl)phenol + CO2 [RHEA:81179]
Member: 2-methoxy-6-polyprenylphenol 4-hydroxylase (EC 1.14.15.46); 4-hydroxy-3-polyprenylbenzoate 5-hydroxylase (EC 1.14.15.45). Genes: COQ6 (U3JUR4)
  a 2-methoxy-6-(all-trans-polyprenyl)phenol + 2 reduced [2Fe-2S]-[ferredoxin] + O2 + 2 H(+) = a 2-methoxy-6-(all-trans-polyprenyl)benzene-1,4-diol + 2 oxidized [2Fe-2S]-[ferredoxin] + H2O [RHEA:81183]
  a 4-hydroxy-3-(all-trans-polyprenyl)benzoate + 2 reduced [2Fe-2S]-[ferredoxin] + O2 + 2 H(+) = a 3,4-dihydroxy-5-(all-trans-polyprenyl)benzoate + 2 oxidized [2Fe-2S]-[ferredoxin] + H2O [RHEA:81195]
Other members. Genes: COQ9 (U3JWU7), COQ8A (U3KAI0)
